Pyruvate fermentation to lactate in Heliobacterium mobile

Class: Fermentation. Proteins placed by automatic annotation (unreviewed entries).

Sub-pathway: (S)-lactate from pyruvate
Step 1 of 1: L-lactate dehydrogenase (EC 1.1.1.27). Genes: ldh (GJ688_03625, A0A6I3SGV6)
  (S)-lactate + NAD(+) = pyruvate + NADH + H(+) [RHEA:23444]
